Purine salvage in Glutamicibacter arilaitensis Re117

Genome GCF_000197735.1 (Actinomycetota); 4 of 5 orthologous groups present.

- XapA, Purine nucleoside phosphorylase (COG0005; EC 2.4.2.1): AARI_RS04705 (WP_041649363.1, 266 aa)
- Apt, Adenine/guanine phosphoribosyltransferases (COG0503; EC 2.4.2.7): AARI_RS06355 (WP_041648609.1, 179 aa)
- HptA, Hypoxanthine-guanine phosphoribosyltransferase (COG0634; EC 2.4.2.8): AARI_RS00740 (WP_013347476.1, 183 aa)
- Hpt1, Hypoxanthine phosphoribosyltransferase (COG2236; EC  2.4.2.8;EC 2.4.2.22): AARI_RS06265 (WP_013348491.1, 173 aa)
Not found in this genome: DeoD (COG0813)
